MapMan bin: Cell cycle organisation > mitosis and meiosis > chromosome segregation > kinetochore proteins > kinetochore assembly protein (CENP-C)
Species: Avicennia marina
Database: MapMan bin assignment (PLAZA 5.0)
Identifier: 13.3.2.3.1
Parent bin: Cell cycle organisation > mitosis and meiosis > chromosome segregation > kinetochore proteins

Genes assigned to this bin (2):
- MSTRG.11090
- MSTRG.22702
